# Histidine metabolism - Tenacibaculum tangerinum
KEGG pathway ttg00340
Organism: Tenacibaculum tangerinum (Prokaryotes > Bacteria > Bacteroidota > Tenacibaculum)
The steps and any description are KEGG's general ones. This genome's genes are matched to them by orthology.
Only part of this genome's gene assignments is listed here.
Class: Metabolism > Amino acid metabolism

Histidine biosynthesis, PRPP => histidine (module M00026, complete in this genome):
(1) 5-Phospho-alpha-D-ribose 1-diphosphate <=> 1-(5-Phospho-D-ribosyl)-ATP. 1-(5-Phospho-D-ribosyl)-ATP + Diphosphate <=> ATP + 5-Phospho-alpha-D-ribose 1-diphosphate (R01071, EC 2.4.2.17). Catalysed by ATP phosphoribosyltransferase: hisG (P8625_02825).
(2) 1-(5-Phospho-D-ribosyl)-ATP => Phosphoribosyl-AMP. 1-(5-Phospho-D-ribosyl)-ATP + H2O <=> Phosphoribosyl-AMP + Diphosphate (R04035, EC 3.6.1.31). Catalysed by phosphoribosyl-AMP cyclohydrolase / phosphoribosyl-ATP pyrophosphohydrolase: hisIE (P8625_02860).
(3) Phosphoribosyl-AMP => 5-(5-Phospho-D-ribosylaminoformimino)-1-(5-phosphoribosyl)-imidazole-4-carboxamide. Phosphoribosyl-AMP + H2O <=> 5-(5-Phospho-D-ribosylaminoformimino)-1-(5-phosphoribosyl)-imidazole-4-carboxamide (R04037, EC 3.5.4.19). Catalysed by phosphoribosyl-AMP cyclohydrolase / phosphoribosyl-ATP pyrophosphohydrolase: hisIE.
(4) 5-(5-Phospho-D-ribosylaminoformimino)-1-(5-phosphoribosyl)-imidazole-4-carboxamide <=> N-(5'-Phospho-D-1'-ribulosylformimino)-5-amino-1-(5''-phospho-D-ribosyl)-4-imidazolecarboxamide (R04640, EC 5.3.1.16). Catalysed by phosphoribosylformimino-5-aminoimidazole carboxamide ribotide isomerase: hisA (P8625_02850).
(5) N-(5'-Phospho-D-1'-ribulosylformimino)-5-amino-1-(5''-phospho-D-ribosyl)-4-imidazolecarboxamide => D-erythro-1-(Imidazol-4-yl)glycerol 3-phosphate. N-(5'-Phospho-D-1'-ribulosylformimino)-5-amino-1-(5''-phospho-D-ribosyl)-4-imidazolecarboxamide + L-Glutamine <=> D-erythro-1-(Imidazol-4-yl)glycerol 3-phosphate + 1-(5'-Phosphoribosyl)-5-amino-4-imidazolecarboxamide + L-Glutamate (R04558, EC 4.3.2.10). Catalysed by imidazole glycerol-phosphate synthase subunit HisF: hisF (P8625_02855); imidazole glycerol-phosphate synthase subunit HisH: hisH (P8625_02845).
(6) D-erythro-1-(Imidazol-4-yl)glycerol 3-phosphate => 3-(Imidazol-4-yl)-2-oxopropyl phosphate. D-erythro-1-(Imidazol-4-yl)glycerol 3-phosphate <=> 3-(Imidazol-4-yl)-2-oxopropyl phosphate + H2O (R03457, EC 4.2.1.19). Catalysed by imidazoleglycerol-phosphate dehydratase / histidinol-phosphatase: hisB (P8625_02840).
(7) 3-(Imidazol-4-yl)-2-oxopropyl phosphate <=> L-Histidinol phosphate. L-Histidinol phosphate + 2-Oxoglutarate <=> 3-(Imidazol-4-yl)-2-oxopropyl phosphate + L-Glutamate (R03243, EC 2.6.1.9). Catalysed by histidinol-phosphate aminotransferase: hisC (P8625_02835).
(8) L-Histidinol phosphate => L-Histidinol. L-Histidinol phosphate + H2O <=> L-Histidinol + Orthophosphate (R03013, EC 3.1.3.15). Catalysed by imidazoleglycerol-phosphate dehydratase / histidinol-phosphatase: hisB.
(9) L-Histidinol => L-Histidinal. L-Histidinol + NAD+ <=> L-Histidinal + NADH + H+ (R03012, EC 1.1.1.23). Catalysed by histidinol dehydrogenase: hisD (P8625_02830).
(10) L-Histidinal => L-Histidine. L-Histidinal + H2O + NAD+ <=> L-Histidine + NADH + H+ (R01163, EC 1.1.1.23). Catalysed by histidinol dehydrogenase: hisD.

Histidine degradation, histidine => N-formiminoglutamate => glutamate (module M00045, partly present):
(1) L-Histidine => Urocanate. Reaction R01168.
(2) Urocanate => 4-Imidazolone-5-propanoate. 4-Imidazolone-5-propanoate <=> Urocanate + H2O (R02914, EC 4.2.1.49). Catalysed by urocanate hydratase: P8625_14550.
(3) 4-Imidazolone-5-propanoate => N-Formimino-L-glutamate. 4-Imidazolone-5-propanoate + H2O <=> N-Formimino-L-glutamate (R02288, EC 3.5.2.7). Catalysed by imidazolonepropionase: hutI (P8625_00870).
(4) N-Formimino-L-glutamate => N-Formyl-L-glutamate. Reaction R02286.
(5) N-Formyl-L-glutamate => L-Glutamate. Reaction R00525.
* Alternative to steps 4-5: N-Formimino-L-glutamate => L-Glutamate. N-Formimino-L-glutamate + H2O <=> L-Glutamate + Formamide (R02285, EC 3.5.3.8). Catalysed by formiminoglutamase: P8625_08200.

Further reactions:
* Imidazole-4-acetaldehyde => Imidazole-4-acetate. Imidazole-4-acetaldehyde + NAD+ + H2O <=> Imidazole-4-acetate + NADH + H+ (R04065, EC 1.2.1.3). Catalysed by aldehyde dehydrogenase (NAD+): P8625_13905.

Modules complete in this genome:
* Histidine biosynthesis, PRPP => histidine (M00026)
